A KEGG organism pathway
Organism: Elizabethkingia bruuniana (Prokaryotes > Bacteria > Bacteroidota > Elizabethkingia)
Genes are placed on KEGG's reference pathway by orthology. The organism may not use every step.

[Genes]
  AYC65_18180: endonuclease III [K10773; EC 3.2.2.-, 4.2.99.18]
  AYC65_01400: uracil-DNA glycosylase [K03648; EC 3.2.2.27]
  AYC65_10855: A/G-specific adenine glycosylase [K03575; EC 3.2.2.31]
  AYC65_03785: 3-methyladenine DNA glycosylase [K01247; EC 3.2.2.21]
  AYC65_06070: DNA-3-methyladenine glycosylase [K01246; EC 3.2.2.20]
  AYC65_13685: exodeoxyribonuclease III [K01142; EC 3.1.11.2]
  AYC65_10275: DNA polymerase I [K02335; EC 2.7.7.7]
  AYC65_19530: single-stranded-DNA-specific exonuclease RecJ [K07462; EC 3.1.-.-]
  AYC65_11525: DNA ligase (NAD(+)) LigA [K01972; EC 6.5.1.2]

Name of this pathway: Base excision repair - Elizabethkingia bruuniana
KEGG pathway egm03410
Class: Genetic Information Processing > Replication and repair
